Dok5
Organism: Mus musculus (translated from human by orthology)
Evidence: text mining, prediction, high-throughput screens or automatic expansion of pathway diagrams; not curated as such by hand
Identifier: Q91ZM9
Protein name: Docking protein 5

Text-mined or predicted regulation:
- Foxa1 (Hepatocyte nuclear factor 3-alpha) regulates transcription of Dok5 [PAZAR, DoRothEA confidence D; PMID 21572391]
- Foxo3 (Forkhead box protein O3) represses transcription of Dok5 [ExTRI, GEREDB; PMID 19800350]
- Transcription factors without a cited paper, each regulates transcription of Dok5: Ahr, Arnt, Bmal1, Brf2, Cebpg, Clock, Etv6, Hif1a, Ncoa1, Ncoa2, Ncoa3, Nme2, Nr5a2, Pou4f2, Znf143 [ReMap, DoRothEA confidence D]; Ctcf [ENCODE-proximal, PAZAR, DoRothEA confidence D]; Egr1, Gata3, Sox2, Stat1, Tp53 [PAZAR, DoRothEA confidence D]; Esr1 [JASPAR, PAZAR, ReMap, DoRothEA confidence B]; Myc [ENCODE-proximal]; Tfap2c [PAZAR, ReMap, DoRothEA confidence B]